Predicted complex KCNJ15-OSMR-TMEM204
Organism: Homo sapiens
Complex Portal accession: CPX-14637

Components:
OSMR (Oncostatin-M-specific receptor subunit beta, UniProt Q99650)
KCNJ15 (ATP-sensitive inward rectifier potassium channel 15, UniProt Q99712)
TMEM204 (Transmembrane protein 204, UniProt Q9BSN7)

hu.MAP: huMAP3_03006.1
Evidence: machine learning method evidence used in automatic assertion (ECO:0008004)